Pyruvate fermentation to lactate in Eurystomus gularis

Class: Fermentation. Proteins placed by automatic annotation (unreviewed entries).

Sub-pathway: (S)-lactate from pyruvate
Step 1 of 1: L-lactate dehydrogenase (EC 1.1.1.27). Genes: Ldha (EURGUL_R12702, A0A7L4DLM0), Ldhb (EURGUL_R08940, A0A7L4DRU5)
  (S)-lactate + NAD(+) = pyruvate + NADH + H(+) [RHEA:23444]
